A KEGG organism pathway
Organism: Dokdonia sp. 4H-3-7-5 (Prokaryotes > Bacteria > Bacteroidota > Dokdonia)
Derived from the reference map by orthology, which does not show that the pathway is active here.

[Interactions and regulation (reference wiring, genes placed by orthology)]
* Orthophosphate is linked to Krodi_0416 [phoR]/Krodi_1467 [phoR] (relation type not given).
* Krodi_0416 [phoR]/Krodi_1467 [phoR] activates Krodi_1466 [phoB1] by phosphorylation.
* Krodi_1466 [phoB1] induces expression of Krodi_0567 [ALP] and Krodi_1800 [phoD].

[Genes]
* Krodi_0416: integral membrane sensor signal transduction histidine kinase [K07636; EC 2.7.13.3]
* Krodi_1467: integral membrane sensor signal transduction histidine kinase [K07636; EC 2.7.13.3]
* Krodi_1466: two component transcriptional regulator, winged helix family [K07658]
* Krodi_0567: Alkaline phosphatase [K01077; EC 3.1.3.1]
* Krodi_1800: Alkaline phosphatase [K01113; EC 3.1.3.1]
* Krodi_0185: HtrA2 peptidase [K04771; EC 3.4.21.107]
* Krodi_1129: efflux transporter, RND family, MFP subunit [K07798]
* Krodi_1140: acriflavin resistance protein [K07787]
* Krodi_2975: cytochrome oxidase assembly [K02259; EC 1.17.99.9]
* Krodi_0001: chromosomal replication initiator protein DnaA [K02313]
* Krodi_0762: two component transcriptional regulator, winged helix family [K07672]
* Krodi_0057: peptidase M15D vanX D-ala-D-ala dipeptidase [K08641; EC 3.4.13.22]
* Krodi_1340: integral membrane sensor signal transduction histidine kinase [K13532; EC 2.7.13.3]
* Krodi_0913: response regulator receiver and unknown domain protein [K11615]
* Krodi_2007: response regulator receiver protein [K07694]
* Krodi_0006: nitrogen regulatory protein P-II [K04751]
* Krodi_0149: glutamine synthetase catalytic region [K01915; EC 6.3.1.2]
* Krodi_0150: Glutamate--ammonia ligase [K01915; EC 6.3.1.2]
* Krodi_0323: two component, sigma54 specific, transcriptional regulator, Fis family [K07713]
* Krodi_2740: acetyl-CoA acetyltransferase [K00626; EC 2.3.1.9]
* Krodi_1766: RNA polymerase, sigma 54 subunit, RpoN [K03092]
* Krodi_0362: signal transduction histidine kinase with CheB and CheR activity [K13924; EC 2.1.1.80, 3.1.1.61]
* Krodi_0361: multi-sensor signal transduction histidine kinase [K11354; EC 2.7.13.3]
* Krodi_0910: histidine kinase [K11354; EC 2.7.13.3]
* Krodi_2881: transcriptional regulator, Crp/Fnr family [K10914]
* Krodi_0709: Glutaminase, core [K01425; EC 3.5.1.2]
* Krodi_2366: cytochrome c oxidase, cbb3-type, subunit I [K15862; EC 7.1.1.9]
* Krodi_2367: hypothetical protein [K00407]
* Krodi_2368: cytochrome c class I [K00406]
* Krodi_1714: cytochrome bd ubiquinol oxidase subunit I [K00425; EC 7.1.1.7]
* Krodi_1713: cytochrome d ubiquinol oxidase, subunit II [K00426; EC 7.1.1.7]
* Krodi_1596: outer membrane efflux protein [K12340]
* Krodi_1691: outer membrane efflux protein [K12340]
* Krodi_2757: Soluble ligand binding domain protein [K01991]
* Krodi_2044: polysaccharide export outer membrane protein [K01991]
* Krodi_0008: protein tyrosine phosphatase [K25307; EC 3.1.3.48]
* Krodi_2756: capsular exopolysaccharide family [K16692; EC 2.7.10.3]
* Krodi_2045: capsular exopolysaccharide family [K16692; EC 2.7.10.3]
* Krodi_2417: anti-FecI sigma factor, FecR [K07165]
* Krodi_1059: histidine kinase [K20974; EC 2.7.13.3]
* Krodi_2657: integral membrane sensor hybrid histidine kinase [K20974; EC 2.7.13.3]

Name of this pathway: Two-component system - Dokdonia sp. 4H-3-7-5
KEGG pathway kdi02020
Class: Environmental Information Processing > Signal transduction
